One subsystem of AGORA2 Campylobacter hyointestinalis subsp hyointestinalis LMG 9260, a genome-scale metabolic model of Campylobacter hyointestinalis subsp hyointestinalis LMG 9260, version 2.01: 4 reactions and 6 genes.

1. arabinose-5-phosphate isomerase, EC 5.3.1.13
   D-ribulose 5-phosphate(2-) <-> D-Arabinose 5-phosphate  (cytosol)
   Genes: g.240203.CDS.1175 or g.240203.CDS.1060
   MetaNetX MNXR300

2. D ribose aldose ketose isomerase
   D-ribose <-> D-ribulose  (cytosol)
   Genes: g.240203.CDS.1266
   MetaNetX MNXR71594

3. UDPglucoseNAD+ oxidoreductase, EC 1.1.1.22
   H2O + 2 NAD+ + UDPglucose <-> 3 H+ + 2 NADH + UDP-D-glucuronate  (cytosol)
   Genes: g.240203.CDS.754 or g.240203.CDS.604
   MetaNetX MNXR70030

4. xylose isomerase, EC 5.3.1.5
   aldehydo-D-xylose <-> D-xylulose  (cytosol)
   Genes: g.240203.CDS.41
   MetaNetX MNXR93714

Subsystem: Pentose and glucuronate interconversions